Urea cycle in Halopenitus persicus

Class: Nitrogen metabolism. Proteins placed by automatic annotation (unreviewed entries).

Sub-pathway: L-ornithine and urea from L-arginine
Step 1 of 1: arginase (EC 3.5.3.1). Genes: SAMN05216564_105252 (A0A1H3K4B8)
  L-arginine + H2O = urea + L-ornithine [RHEA:20569]
